EMBL GEMs Sulfobacillus thermosulfidooxidans DSM 9293: Oxidative Phosphorylation
Organism: Sulfobacillus thermosulfidooxidans DSM 9293
13 reactions and 18 genes.
The model file names no subsystems; reactions are grouped by the subsystem or pathway that their identifiers have in BiGG, VMH, KEGG or MetaCyc, so a group may be only a fragment of its pathway.

reaction | equation | compartment | EC | gene rule | PMID
CA2abc: Calcium transport via ABC system | ATP [cytosol] + H2O [cytosol] + Calcium [extracellular space] => ADP [cytosol] + Calcium [cytosol] + H+ [cytosol] + Phosphate [cytosol] | several | 3.6.3.8 | WP_076007227.1 | -
GLCDpp: Glucose dehydrogenase (ubiquinone-8 as acceptor) (periplasm) | Ubiquinone-8 [cytosol] + D-Glucose [periplasm] + H2O [periplasm] => Ubiquinol-8 [cytosol] + D-Gluconate [periplasm] + H+ [periplasm] | several | - | WP_084660984.1 | -
NADH10: NADH dehydrogenase (menaquinone-8 & 0 protons) | H+ + Menaquinone 8 + NADH => Menaquinol 8 + NAD+ | cytosol | - | WP_020373253.1 or WP_084661510.1 | -
NADH5: NADH dehydrogenase (ubiquinone-8 ) | H+ + NADH + Ubiquinone-8 => NAD+ + Ubiquinol-8 | cytosol | - | WP_020376469.1 or WP_084661510.1 | -
NADPHQR2: NADPH Quinone Reductase (Ubiquinone-8) | H+ + NADPH + Ubiquinone-8 => NADP+ + Ubiquinol-8 | cytosol | - | WP_084661430.1 | -
NADPHQR3: NADPH Quinone Reductase (Menaquinone-8) | H+ + Menaquinone 8 + NADPH => Menaquinol 8 + NADP+ | cytosol | - | WP_020373253.1 | -
NADTRHD: NAD transhydrogenase | NAD+ + NADPH => NADH + NADP+ | cytosol | 1.6.1.3 | WP_020373201.1 or (WP_020373212.1 and WP_020373213.1 and WP_020373214.1) | -
NO3R1: Nitrate reductase (Ubiquinol-8) | 2 H+ [cytosol] + Nitrate [cytosol] + Ubiquinol-8 [cytosol] => H2O [cytosol] + Nitrite [cytosol] + Ubiquinone-8 [cytosol] + 2 H+ [extracellular space] | several | - | - | -
NTRIR2x: Nitrite Reductase (NADH) | 5 H+ + 3 NADH + Nitrite => 2 H2O + 3 NAD+ + Ammonium | cytosol | 1.7.1.4 | WP_083630352.1 and WP_084661330.1 | -
QRr | H+ + NADPH + Ubiquinone => NADP+ + Ubiquinol | cytosol | - | WP_020374079.1 | -
TRDR: Thioredoxin reductase (NADPH) | H+ + NADPH + Oxidized thioredoxin => NADP+ + Reduced thioredoxin | cytosol | 1.8.1.9 | WP_020375558.1 or WP_020376318.1 or WP_020376331.1 or WP_051005384.1 or (WP_020373358.1 and WP_020376318.1) | -
NADH9: NADH dehydrogenase (demethylmenaquinone-8 & 0 protons) | 2-Demethylmenaquinone 8 + H+ + NADH => 2-Demethylmenaquinol 8 + NAD+ | cytosol | - | WP_084661510.1 | -
TMAOR2e: Trimethylamine N-oxide reductase (demethylmenaquinol 8) | 2-Demethylmenaquinol 8 [cytosol] + H+ [extracellular space] + Trimethylamine N-oxide [extracellular space] => 2-Demethylmenaquinone 8 [cytosol] + H2O [extracellular space] + Trimethylamine [extracellular space] | several | - | - | -

Genes: WP_076007227.1, WP_084660984.1, WP_020373253.1, WP_084661510.1, WP_020376469.1, WP_084661430.1, WP_020373201.1, WP_020373212.1, WP_020373213.1, WP_020373214.1, WP_083630352.1, WP_084661330.1, WP_020374079.1, WP_020375558.1, WP_020376318.1, WP_020376331.1, WP_051005384.1, WP_020373358.1